A KEGG organism pathway
Organism: Mycolicibacterium frederiksbergense (Prokaryotes > Bacteria > Actinomycetota > Mycolicibacterium)
Derived from the reference map by orthology, which does not show that the pathway is active here.
Only part of this genome's gene assignments is listed here.

## Genes
* EXE63_17245: N-acetylmuramoyl-L-alanine amidase [K01448; EC 3.5.1.28]

This pathway is Cationic antimicrobial peptide (CAMP) resistance - Mycolicibacterium frederiksbergense.
KEGG pathway mfre01503
Class: Human Diseases > Drug resistance: antimicrobial
